DNA replication - Enterobacter huaxiensis
KEGG pathway ehu03030
Organism: Enterobacter huaxiensis (Prokaryotes > Bacteria > Enterobacteria > Enterobacter)
Projected from a reference pathway through KEGG orthologs, so not all of it need apply to this organism.
Class: Genetic Information Processing > Replication and repair

## Genes
  D5067_0009385: DNA polymerase III subunit theta [K02345; EC 2.7.7.7]
  D5067_0023675: DNA polymerase III subunit theta [K02345; EC 2.7.7.7]
  dnaQ (D5067_0018585): DNA polymerase III subunit epsilon [K02342; EC 2.7.7.7]
  dnaE (D5067_0018745): DNA polymerase III subunit alpha [K02337; EC 2.7.7.7]
  D5067_0017560: DNA polymerase III subunit gamma/tau [K02343; EC 2.7.7.7]
  holB (D5067_0014130): DNA polymerase III subunit delta' [K02341; EC 2.7.7.7]
  holA (D5067_0016590): DNA polymerase III subunit delta [K02340; EC 2.7.7.7]
  D5067_0019820: DNA polymerase III subunit psi [K02344; EC 2.7.7.7]
  holC (D5067_0002570): DNA polymerase III subunit chi [K02339; EC 2.7.7.7]
  dnaN (D5067_0000010): DNA polymerase III subunit beta [K02338; EC 2.7.7.7]
  dnaB (D5067_0021790): replicative DNA helicase [K02314; EC 5.6.2.3]
  dnaG (D5067_0003280): DNA primase [K02316; EC 2.7.7.101]
  D5067_0021755: single-stranded DNA-binding protein SSB1 [K03111]
  rnhA (D5067_0018590): ribonuclease HI [K03469; EC 3.1.26.4]
  rnhB (D5067_0018750): ribonuclease HII [K03470; EC 3.1.26.4]
  polA (D5067_0023185): DNA polymerase I [K02335; EC 2.7.7.7]
  ligB (D5067_0000570): NAD-dependent DNA ligase LigB [K01972; EC 6.5.1.2]
  ligA (D5067_0006710): NAD-dependent DNA ligase LigA [K01972; EC 6.5.1.2]
